Organism: Salvia miltiorrhiza Bunge
Source: RedsageCyc enzyme list, placed on PMN pathways by enzyme name (computationally predicted pathway/genome database)
The source copy stores no step order; order and directions below are inferred from shared metabolites.

Reactions in order:
1. ATP + L-aspartate + ammonium => diphosphate + AMP + L-asparagine + H+ (EC 6.3.1.1)
   enzyme: asparagine synthetase, encoded by SMIL_00028702, SMIL_00025683, SMIL_00002167, SMIL_00002168
2. ATP + L-aspartate + L-glutamine + H2O => AMP + diphosphate + L-asparagine + L-glutamate + H+ (EC 6.3.5.4)
   enzyme: L-aspartate:L-glutamine amido-ligase (AMP-forming), encoded by SMIL_00028702, SMIL_00025683, SMIL_00002167, SMIL_00002168

Genes (4): SMIL_00028702, SMIL_00025683, SMIL_00002167, SMIL_00002168

The pathway described above is: superpathway of L-asparagine biosynthesis

Identifier: PWY0-1325
Pathway class: L-asparagine Biosynthesis
Sub-pathways: L-asparagine biosynthesis II; L-asparagine biosynthesis I
Evidence in the reference record: computational

Summary (from the reference record of this pathway):
L-asparagine is synthesized in Escherichia coli from L-aspartate by either of two reactions, utilizing either L-glutamine or ammonia as the amino group donor. Both reactions are ATP driven and yield AMP and pyrophosphate.

The first reaction is catalyzed only by asparagine synthetase B, while the second reaction is catalyzed by both asparagine synthetase A and asparagine synthetase B,

Null mutations in both encoding genes, asnA and asnB, result in asparagine auxotrophy, as does a null mutation only in asnB under conditions of ammonia-limited growth. A null mutation only in asnA has no observable phenotype.

The only known role of asparagine in the metabolism of Escherichia coli is as a constituent of protein.

Review: Reitzer, L. (2004) "Biosynthesis of Glutamate, Aspartate, Asparagine, L-Alanine, and D-Alanine." EcoSal 3.6.1.3 [ECOSAL].
